Desulfitobacterium elongatum NIT-TF6

Carbohydrate-active enzymes of this genome, by CAZy family (locus or protein name [GenBank protein]).
Taxonomy ID: 3375637
Lineage: cellular organisms; Bacteria; Bacillati; Bacillota; Clostridia; Eubacteriales; Desulfitobacteriaceae; Desulfitobacterium
Glycoside Hydrolases (GH) in 12 proteins; GlycosylTransferases (GT) in 37 proteins; Carbohydrate Esterases (CE) in 6 proteins; Carbohydrate-Binding Modules (CBM) in 16 proteins

GH18 (2): DESULF6_44130 [BFU41074.1]; DESULF6_04430 [BFU37104.1]
GH23 (3): DESULF6_10340 [BFU37695.1]; DESULF6_30290 [BFU39690.1]; DESULF6_18890 [BFU38550.1]
GT2 (7): DESULF6_25350 [BFU39196.1]; DESULF6_33770 [BFU40038.1]; DESULF6_24440 [BFU39105.1]; DESULF6_43560 [BFU41017.1]; DESULF6_33850 [BFU40046.1]; DESULF6_17600 [BFU38421.1]; DESULF6_08560 [BFU37517.1]
GT2+GT2 (1): DESULF6_33890 [BFU40050.1]
GT4 (10): DESULF6_04310 [BFU37092.1]; DESULF6_04280 [BFU37089.1]; DESULF6_41320 [BFU40793.1]; DESULF6_04320 [BFU37093.1]; DESULF6_40760 [BFU40737.1]; DESULF6_01350 [BFU36796.1]; DESULF6_33940 [BFU40055.1]; DESULF6_04250 [BFU37086.1]; DESULF6_33820 [BFU40043.1]; DESULF6_33800 [BFU40041.1]
GT5 (1): DESULF6_24250 (GlgA) [BFU39086.1]
GT26 (1): DESULF6_01320 [BFU36793.1]
GT28 (4): DESULF6_08460 [BFU37507.1]; DESULF6_36100 [BFU40271.1]; DESULF6_06230 [BFU37284.1]; DESULF6_10710 (MurG) [BFU37732.1]
GT35 (2): DESULF6_20960 [BFU38757.1]; DESULF6_24280 [BFU39089.1]
GT51 (2): DESULF6_43340 [BFU40995.1]; DESULF6_42550 [BFU40916.1]
GT84+GH189+GH94 (1): DESULF6_27920 [BFU39453.1]
GT119 (4): DESULF6_06720 (RodA) [BFU37333.1]; DESULF6_11870 [BFU37848.1]; DESULF6_17900 (FtsW) [BFU38451.1]; DESULF6_10700 (SpovE) [BFU37731.1]
GTnc (4): DESULF6_33950 [BFU40056.1]; DESULF6_04300 [BFU37091.1]; DESULF6_44050 [BFU41066.1]; DESULF6_09900 (PseG) [BFU37651.1]
CE4 (5): DESULF6_01670 [BFU36828.1]; DESULF6_28540 [BFU39515.1]; DESULF6_13990 [BFU38060.1]; DESULF6_36790 [BFU40340.1]; DESULF6_08480 [BFU37509.1]
CE7 (1): DESULF6_42680 [BFU40929.1]
CBM34+GH13+GH77 (1): DESULF6_24240 [BFU39085.1]
CBM48+GH13 (1): DESULF6_24290 (GlgB) [BFU39090.1]
CBM50 (10): DESULF6_23420 [BFU39003.1]; DESULF6_05680 [BFU37229.1]; DESULF6_22490 [BFU38910.1]; DESULF6_25570 [BFU39218.1]; DESULF6_16430 [BFU38304.1]; DESULF6_37540 [BFU40415.1]; DESULF6_25690 [BFU39230.1]; DESULF6_01010 [BFU36762.1]; DESULF6_06440 [BFU37305.1]; DESULF6_21570 [BFU38818.1]
CBM50+CBM50 (1): DESULF6_19880 [BFU38649.1]
CBM50+GH18 (2): DESULF6_25900 [BFU39251.1]; DESULF6_01680 [BFU36829.1]
CBMnc+CBMnc+CBMnc (1): DESULF6_11680 [BFU37829.1]